Prostaglandin biosynthesis in Phallusia mammillata

Class: Lipid metabolism. Proteins placed by automatic annotation (unreviewed entries).

Other members. Genes: Ptges2 (A0A6F9DQK0)
